Methylglyoxal degradation in Helicocarpus griseus UAMH5409

Class: Secondary metabolite metabolism. Proteins placed by automatic annotation (unreviewed entries).

Sub-pathway: (R)-lactate from methylglyoxal
Step 1 of 2: lactoylglutathione lyase (EC 4.4.1.5). Genes: AJ79_05109 (A0A2B7XRD9)
  (R)-S-lactoylglutathione = methylglyoxal + glutathione [RHEA:19069]
Step 2 of 2: hydroxyacylglutathione hydrolase (EC 3.1.2.6). Genes: AJ79_04976 (A0A2B7XQM2)
  an S-(2-hydroxyacyl)glutathione + H2O = a 2-hydroxy carboxylate + glutathione + H(+) [RHEA:21864]
